TRNA-queuosine biosynthesis in Rickettsia rickettsii str. 'Sheila Smith'

Class: tRNA modification. Proteins placed by automatic annotation (unreviewed entries).

Member: epoxyqueuosine reductase (EC 1.17.99.6). Genes: queH (A1G_07230, A0A0H3AW78)
  epoxyqueuosine(34) in tRNA + AH2 = queuosine(34) in tRNA + A + H2O [RHEA:32159]
